Protein homeostasis > ubiquitin-proteasome system > ubiquitin-fold protein conjugation > Cullin-based ubiquitylation complexes > SKP1-CUL1-FBX (SCF) E3 ubiquitin ligase complexes > F-BOX substrate adaptor activities > substrate adaptor (RAE-like)
Brachypodium distachyon, MapMan bin assignment (PLAZA 5.0)

Identifier: 19.2.2.8.1.4.4
Parent bin: Protein homeostasis > ubiquitin-proteasome system > ubiquitin-fold protein conjugation > Cullin-based ubiquitylation complexes > SKP1-CUL1-FBX (SCF) E3 ubiquitin ligase complexes > F-BOX substrate adaptor activities

Genes assigned to this bin (2):
- LOC100821244 (F-box/LRR-repeat protein 3)
- LOC100845110 (F-box/LRR-repeat protein 3)
